MapMan bin: Protein homeostasis > ubiquitin-proteasome system > ubiquitin-fold protein conjugation > ubiquitin conjugation (ubiquitylation) > ubiquitin-ligase E3 activities > RING-domain E3 ligase activities > E3 ubiquitin ligase (PIR)
Species: Dioscorea dumetorum
Database: MapMan bin assignment (PLAZA 5.0)
Identifier: 19.2.2.1.4.3.7
Parent bin: Protein homeostasis > ubiquitin-proteasome system > ubiquitin-fold protein conjugation > ubiquitin conjugation (ubiquitylation) > ubiquitin-ligase E3 activities > RING-domain E3 ligase activities

Genes assigned to this bin (3):
- DDU578G0007
- DDU272G0443
- DDU681G0005
